Pathway: Carbapenem biosynthesis - Paenibacillus spongiae
KEGG pathway pspn00332
Organism: Paenibacillus spongiae (Prokaryotes > Bacteria > Bacilli > Paenibacillus)
The steps and any description are KEGG's general ones. This genome's genes are matched to them by orthology.
Class: Metabolism > Biosynthesis of other secondary metabolites

Carbapenems are broad-spectrum beta-lactam antibiotics, which are often considered as the antibiotics of last resort. A naturally occurring carbapenem, thienamycin, was first discovered in Streptomyces cattleya. This diagram shows how a simple carbapenem, carbapenem-3-carboxylate, is synthesized from malonyl-CoA and pyrroline-5-carboxylate. For structurally complex carbapenems, such as thienamycin, olivanic acid, epi-thienamycin and carbapenems of the OA-6129 group, uncertainty remains about the mechanism and timing for the inversion of the C-5 carbapenam bridgehead, the desaturation of the C-2/C-3 bond and the attachment of the C-2 and C-6 side chains.

Reactions:
  L-Glutamate => L-Glutamyl 5-phosphate. ATP + L-Glutamate <=> ADP + L-Glutamyl 5-phosphate (R00239, EC 2.7.2.11). Catalysed by glutamate 5-kinase: proB (L1F29_20395).
  L-Glutamyl 5-phosphate => L-Glutamate 5-semialdehyde. L-Glutamate 5-semialdehyde + Orthophosphate + NADP+ <=> L-Glutamyl 5-phosphate + NADPH + H+ (R03313, EC 1.2.1.41). Catalysed by glutamate-5-semialdehyde dehydrogenase: L1F29_20400.
